Organism: Hydrogenophaga borbori. Proteins placed by automatic annotation (unreviewed entries).

Sub-pathway: malonyl-CoA from acetyl-CoA
Step 1 of 1: biotin carboxylase (EC 6.3.4.14). Genes: accC (DY262_07330, A0A372ELN6)
  N(6)-biotinyl-L-lysyl-[protein] + hydrogencarbonate + ATP = N(6)-carboxybiotinyl-L-lysyl-[protein] + ADP + phosphate + H(+) [RHEA:13501]
Step 1 of 1: acetyl-CoA carboxytransferase (EC 2.1.3.15). Genes: accD (DY262_13405, A0A372EIG2), accA (DY262_04035, A0A372EMR3)
  N(6)-carboxybiotinyl-L-lysyl-[protein] + acetyl-CoA = N(6)-biotinyl-L-lysyl-[protein] + malonyl-CoA [RHEA:54728]

Pathway: malonyl-CoA biosynthesis (lipid metabolism) in Hydrogenophaga borbori.
